One subsystem of EMBL GEMs Alcanivorax borkumensis SK2, a genome-scale metabolic model of Alcanivorax borkumensis SK2: 18 reactions and 16 genes.
The model file names no subsystems; reactions are grouped by the subsystem or pathway that their identifiers have in BiGG, VMH, KEGG or MetaCyc, so a group may be only a fragment of its pathway.

- H2O + (S)-3-Hydroxyisobutyryl-CoA → CoA + H+ + 3-Hydroxy-2-methylpropanoate in the cytosol. 3-hydroxyisobutyryl-CoA hydrolase (EC 3.1.2.4), no gene assigned.
- NAD+ + 3-Hydroxy-2-methylpropanoate → H+ + NADH + (S)-Methylmalonate semialdehyde in the cytosol. 3-hydroxyisobutyrate dehydrogenase (EC 1.1.1.35), encoded by WP_011587320.1 or WP_011588784.1.
- H+ + 2 Pyruvate → (S)-2-Acetolactate + CO2 in the cytosol. Acetolactate synthase (EC 2.2.1.6), encoded by WP_011587767.1 and WP_011587768.1.
- (R)-2,3-Dihydroxy-3-methylbutanoate + NADP+ ⇌ (S)-2-Acetolactate + H+ + NADPH in the cytosol. Ketol-acid reductoisomerase (2,3-dihydroxy-3-methylbutanoate) (EC 1.1.1.86), encoded by WP_035459332.1.
- O2 + 2 Isobutyryl-CoA → 2 H2O + 2 2-Methylprop-2-enoyl-CoA in the cytosol. Acyl CoA dehydrogenase  isobutyryl CoA (EC 1.3.99.2), encoded by WP_011587319.1.
- (R)-2,3-Dihydroxy-3-methylbutanoate → 3-Methyl-2-oxobutanoate + H2O in the cytosol. Dihydroxy-acid dehydratase (2,3-dihydroxy-3-methylbutanoate) (EC 4.2.1.9), encoded by WP_011587477.1 or WP_035461788.1.
- 3-Methyl-2-oxobutanoate + Acetyl-CoA + H2O → 3-Carboxy-3-hydroxy-4-methylpentanoate + CoA + H+ in the cytosol. 2-isopropylmalate synthase (EC 2.3.3.13), encoded by WP_011587923.1 or WP_011589711.1.
- 2-Isopropylmaleate + H2O ⇌ 3-Carboxy-3-hydroxy-4-methylpentanoate in the cytosol. 2-isopropylmalate hydratase (EC 4.2.1.33), encoded by WP_011588750.1 and WP_035460343.1.
- 2-Oxoglutarate + L-Valine ⇌ 3-Methyl-2-oxobutanoate + L-Glutamate in the cytosol. Valine transaminase (EC 2.6.1.6), encoded by WP_011589575.1.
- 2-Oxoglutarate + L-Isoleucine ⇌ (S)-3-Methyl-2-oxopentanoate + L-Glutamate in the cytosol. Isoleucine transaminase (EC 2.6.1.42), encoded by WP_011589575.1.
- 4-Methyl-2-oxopentanoate + L-Glutamate → 2-Oxoglutarate + L-Leucine in the cytosol. Leucine transaminase (irreversible) (EC 2.6.1.67), encoded by WP_011589575.1.
- 3-Carboxy-2-hydroxy-4-methylpentanoate + NAD+ → 3-Carboxy-4-methyl-2-oxopentanoate + H+ + NADH in the cytosol. 3-isopropylmalate dehydrogenase (EC 1.1.1.85), encoded by WP_011587796.1 or WP_011588748.1.
- 3-Carboxy-4-methyl-2-oxopentanoate + H+ → 4-Methyl-2-oxopentanoate + CO2 in the cytosol. 2-Oxo-4-methyl-3-carboxypentanoate decarboxylation (EC 1.1.1.85), spontaneous (no gene).
- 3-Carboxy-2-hydroxy-4-methylpentanoate ⇌ 2-Isopropylmaleate + H2O in the cytosol. 3-isopropylmalate dehydratase (EC 4.2.1.33), encoded by WP_011588750.1 and WP_035460343.1.
- L-Threonine → 2-Oxobutanoate + Ammonium in the cytosol. L-threonine deaminase (EC 4.3.1.19), encoded by WP_011589876.1.
- 2-Oxobutanoate + H+ + Pyruvate → (S)-2-Aceto-2-hydroxybutanoate + CO2 in the cytosol. 2-aceto-2-hydroxybutanoate synthase (EC 2.2.1.6), encoded by WP_011587767.1 and WP_011587768.1.
- (S)-2-Aceto-2-hydroxybutanoate + H+ + NADPH ⇌ (R)-2,3-Dihydroxy-3-methylpentanoate + NADP+ in the cytosol. Ketol-acid reductoisomerase (2-Acetolactate) (EC 1.1.1.86), encoded by WP_035459332.1.
- (R)-2,3-Dihydroxy-3-methylpentanoate → (S)-3-Methyl-2-oxopentanoate + H2O in the cytosol. Dihydroxy-acid dehydratase (2,3-dihydroxy-3-methylpentanoate) (EC 4.2.1.9), encoded by WP_011587477.1 or WP_035461788.1.

Subsystem: Valine, leucine, and isoleucine metabolism